A KEGG organism pathway
Organism: Aneurinibacillus sp. XH2 (Prokaryotes > Bacteria > Bacilli > Aneurinibacillus)
The steps and any description are KEGG's general ones. This genome's genes are matched to them by orthology.

## Reaction sequence 1 (genes listed for only part of it)
Step 1: L-Lysine => 5-Aminopentanamide. Reaction R00449. No gene is listed for this step.
Step 2: 5-Aminopentanamide => 5-Aminopentanoate. Reaction R02273. No gene is listed for this step.
Step 3: 5-Aminopentanoate <=> 5-Oxopentanoate. 5-Aminopentanoate + 2-Oxoglutarate <=> 5-Oxopentanoate + L-Glutamate (R02274, EC 2.6.1.48). Catalysed by 4-aminobutyrate aminotransferase / (S)-3-amino-2-methylpropionate transaminase / 5-aminovalerate transaminase: ACH33_11285, ACH33_12835, ACH33_15575.
Step 4: 5-Oxopentanoate <=> Glutarate. 5-Oxopentanoate + NAD+ + H2O <=> Glutarate + NADH + H+ (R02401, EC 1.2.1.20). Catalysed by succinate-semialdehyde dehydrogenase / glutarate-semialdehyde dehydrogenase: gabD (ACH33_08160).
Step 5: Glutarate + 2-Oxoglutarate => (S)-2-Hydroxyglutarate + Succinate. Glutarate + 2-Oxoglutarate + Oxygen <=> (S)-2-Hydroxyglutarate + Succinate + CO2 (R12216, EC 1.14.11.64). Catalysed by glutarate dioxygenase: ACH33_12815.
Step 6: (S)-2-Hydroxyglutarate => 2-Oxoglutarate. (S)-2-Hydroxyglutarate + Quinone <=> 2-Oxoglutarate + Hydroquinone (R12217, EC 1.1.5.13). Catalysed by (S)-2-hydroxyglutarate dehydrogenase: ACH33_12810.
Step 7: From the product of step 4: Glutarate => Glutaryl-CoA. Reaction R13035. No gene is listed for this step.
Step 8: Glutaryl-CoA => Crotonoyl-CoA. Reaction R02488. No gene is listed for this step.
Step 9: Crotonoyl-CoA => (S)-3-Hydroxybutanoyl-CoA. (S)-3-Hydroxybutanoyl-CoA <=> Crotonoyl-CoA + H2O (R03026, EC 4.2.1.17). Catalysed by enoyl-CoA hydratase: ACH33_08105.
Step 10: (S)-3-Hydroxybutanoyl-CoA <=> Acetoacetyl-CoA. Reaction R01975. No gene is listed for this step.
Step 11: Acetoacetyl-CoA => Acetyl-CoA. 2 Acetyl-CoA <=> CoA + Acetoacetyl-CoA (R00238, EC 2.3.1.9). Catalysed by acetyl-CoA C-acetyltransferase: ACH33_08125, ACH33_01475, ACH33_01275, ACH33_09410.

## Further reactions
- Enzyme N6-(dihydrolipoyl)lysine => Enzyme N6-(lipoyl)lysine. Enzyme N6-(dihydrolipoyl)lysine + NAD+ <=> Enzyme N6-(lipoyl)lysine + NADH + H+ (R07618, EC 1.8.1.4). Catalysed by dihydrolipoyl dehydrogenase: acoL (ACH33_03880), ACH33_05105, ACH33_06270, ACH33_13025.
- Cadaverine => 5-Aminopentanal. Cadaverine + 2-Oxoglutarate <=> 5-Aminopentanal + L-Glutamate (R12214, EC 2.6.1.82). Catalysed by putrescine aminotransferase: ACH33_17060.
- L-Lysine <=> (3S)-3,6-Diaminohexanoate (R00461, EC 5.4.3.2). Catalysed by lysine 2,3-aminomutase: ACH33_16685.
- Acetoacetate + Butanoyl-CoA => Acetoacetyl-CoA. Butanoyl-CoA + Acetoacetate <=> Butanoic acid + Acetoacetyl-CoA (R01365, EC 2.8.3.9). Catalysed by acetate CoA/acetoacetate CoA-transferase alpha subunit: ACH33_16660; acetate CoA/acetoacetate CoA-transferase beta subunit: ACH33_16655.
- 4-Trimethylammoniobutanal => 4-Trimethylammoniobutanoate. 4-Trimethylammoniobutanal + NAD+ + H2O <=> 4-Trimethylammoniobutanoate + NADH + H+ (R03283, EC 1.2.1.3). Catalysed by aldehyde dehydrogenase (NAD+): ACH33_09655, ACH33_13110.

Name of this pathway: Lysine degradation - Aneurinibacillus sp. XH2
KEGG pathway anx00310
Class: Metabolism > Amino acid metabolism
